2339233.3 (emmamglass/ProbioticsAndWomensHealth): Glycolysis / Gluconeogenesis
Organism: Enterobacter chuandaensis
36 reactions and 95 genes.
The model file names no subsystems; reactions are grouped by the subsystem or pathway that their identifiers have in BiGG, VMH, KEGG or MetaCyc, so a group may be only a fragment of its pathway.
Identifiers like ekb:BFV64_03515 are KEGG genes, often of other species, which seem to stand in for this genome's matching genes.

1. Enzyme N6-(Dihydrolipoyl)Lysine:Nad+ Oxidoreductase; Dihydrolipoyl Dehydrogenase, EC 1.8.1.4
   Dihydrolipoamide-E + NAD <=> Enzyme N6-(lipoyl)lysine + NADH + H+  (cytosol)
   Genes: ekb:BFV64_03515

2. ALCOHOL-DEHYDROG-RXN, EC 1.1.1.1, 1.1.1.71
   Ethanol + NAD <=> Acetaldehyde + NADH + H+  (cytosol)
   Genes: ebg:FAI37_07160 or atu:Atu1595 or reh:H16_B1699 or acac:EYQ97_13520 or hya:HY04AAS1_1631 or ebg:FAI37_16495 or reh:H16_B0517 or end:A4308_16080 or gfe:Gferi_05060 or ecln:ECNIH4_12025

3. Aldehyde Dehydrogenase, Putative / Antiquitin, Putative, EC 1.2.1.3, 1.2.1.4, 1.2.1.5
   H2O + NADP + Acetaldehyde <=> NADPH + Acetate + 2 H+  (cytosol)
   Genes: eau:DI57_17740

4. Acetyl-Coa Synthetase, EC 6.2.1.1
   ATP + CoA + Acetate => PPi + AMP + Acetyl-CoA + H+  (cytosol)
   Genes: ebg:FAI37_04940 or hyb:Q5W_03760 or lok:Loa_02491

5. DIHYDLIPACETRANS-RXN, EC 2.3.1.12
   Acetyl-CoA + Dihydrolipoamide <=> S-Acetyldihydrolipoamide + CoA  (cytosol)
   Genes: ecli:ECNIH5_03800 or dca:Desca_0775 or put:PT7_3152 or vmo:VMUT_1161

6. 2-(alpha-Hydroxyethyl)thiamine diphosphate:lipoamide, EC 1.2.4.1
   Lipoamide + 2-Hydroxyethyl-ThPP <=> TPP + S-Acetyldihydrolipoamide  (cytosol)
   Genes: eau:DI57_14800

7. pyruvate dehydrogenase E1 component alpha subunit, EC 1.2.4.1, 2.2.1.6, 4.1.1.1
   Pyruvate + TPP + H+ => CO2 + 2-Hydroxyethyl-ThPP  (cytosol)
   Genes: enl:A3UG_00165 or ebg:FAI37_03035 or ecln:ECNIH4_00400 or rub:GBA63_11955 or ecln:ECNIH4_19195 or enc:ECL_05013 or eclx:LI66_22060 or eau:DI57_14800 or ebg:FAI37_00890

8. pyruvate synthase, EC 1.2.7.-, 1.2.7.1
   2 Oxidizedferredoxin + CoA + Pyruvate <=> 2 Reducedferredoxin + CO2 + Acetyl-CoA + H+  (cytosol)
   Genes: ebg:FAI37_17345

9. Acetate--Coa Ligase (Adp-Forming), EC 6.2.1.13
   ATP + CoA + Acetate <=> ADP + Phosphate + Acetyl-CoA  (cytosol)
   Genes: tag:Tagg_0726

10. Aldehyde Dehydrogenase, Putative (Aldh), EC 1.2.1.3, 1.2.1.5
   H2O + NAD + Acetaldehyde <=> NADH + Acetate + 2 H+  (cytosol)
   Genes: ebg:FAI37_03795

11. Protein-N(pai)-phosphohistidine:sugar N(pai)-phosphotransferase, EC 2.7.1.69
   Salicin + Protein N-pros-phosphohistidine <=> Salicin-6P + Protein histidine  (cytosol)
   Genes: enc:ECL_03747 or ebg:FAI37_11555

12. Salicin 6-phosphate glucohydrolase, EC 3.2.1.86
   Salicin-6P + H2O <=> Saligenin + beta-D-Glucose 6-phosphate  (cytosol)
   Genes: eau:DI57_18250 or ebg:FAI37_12785 or ebg:FAI37_10845 or sof:NCTC11214_02786 or ecli:ECNIH5_16770 or sry:M621_16230 or eau:DI57_11815 or eau:DI57_09820

13. Glucokinase, EC 2.7.1.1, 2.7.1.2
   beta-D-Glucose + ATP <=> beta-D-Glucose 6-phosphate + ADP + H+  (cytosol)
   Genes: aon:DEH84_11885 or rgu:A4W93_04245 or myl:C3E77_01360 or hhl:Halha_2127 or brh:RBRH_01407 or lni:CWR52_19100 or fmo:C4N19_01680 or csb:CLSA_c43480 or pbh:AAW51_3022 or byi:BYI23_A007240 or pve:UC34_05890 or rdp:RD2015_3675 or bgl:bglu_1g08040

14. Arbutin 6-phosphate glucohydrolase, EC 3.2.1.86
   Arbutin-6P + H2O <=> Quinol + beta-D-Glucose 6-phosphate  (cytosol)
   Genes: eau:DI57_18250 or ebg:FAI37_12785 or ebg:FAI37_10845 or sof:NCTC11214_02786 or ecli:ECNIH5_16770 or sry:M621_16230 or eau:DI57_11815 or eau:DI57_09820

15. Glucose-6-Phosphate Isomerase, EC 5.1.3.15, 5.3.1.9
   D-glucose-6-phosphate <=> beta-D-Glucose 6-phosphate  (cytosol)
   Genes: esh:C1N69_01255 or stek:AXG53_18125 or ebg:FAI37_20440

16. Glucose-6-Phosphate Isomerase, EC 5.3.1.9
   beta-D-Glucose 6-phosphate <=> D-fructose-6-phosphate  (cytosol)
   Genes: esh:C1N69_01255

17. Protein-N(pai)-phosphohistidine:sugar N(pai)-phosphotransferase, EC 2.7.1.69
   Protein N-pros-phosphohistidine + ALPHA-D-GLUCOSE <=> Protein histidine + 6-O-phosphonato-alpha-D-glucopyranose  (cytosol)
   Genes: ebg:FAI37_19515 or enc:ECL_03747 or ebg:FAI37_11295 or ebg:FAI37_20970 or enc:ECL_02642 or eau:DI57_02745 or eclz:LI64_05495

18. Protein-N(pai)-phosphohistidine:sugar N(pai)-phosphotransferase, EC 2.7.1.69
   Ursin + Protein N-pros-phosphohistidine <=> Arbutin-6P + Protein histidine  (cytosol)
   Genes: enc:ECL_03747 or ebg:FAI37_11555

19. ATP:alpha-D-glucose 6-phosphotransferase, EC 2.7.1.1, 2.7.1.2
   ALPHA-D-GLUCOSE + ATP <=> 6-O-phosphonato-alpha-D-glucopyranose + ADP + H+  (cytosol)
   Genes: aon:DEH84_11885 or rgu:A4W93_04245 or myl:C3E77_01360 or hhl:Halha_2127 or brh:RBRH_01407 or lni:CWR52_19100 or fmo:C4N19_01680 or csb:CLSA_c43480 or pbh:AAW51_3022 or byi:BYI23_A007240 or pve:UC34_05890 or rdp:RD2015_3675 or bgl:bglu_1g08040

20. RXN-6182, EC 5.3.1.9
   6-O-phosphonato-alpha-D-glucopyranose <=> 6-O-phosphonato-beta-D-fructofuranose  (cytosol)
   Genes: esh:C1N69_01255

21. D-fructose 1,6-diphosphatase, EC 3.1.3.11
   H2O + 1,6-di-O-phosphonato-beta-D-fructofuranose <=> Phosphate + 6-O-phosphonato-beta-D-fructofuranose  (cytosol)
   Genes: ecli:ECNIH5_21500 or esh:C1N69_02385 or ebg:FAI37_07275

22. 6-phosphofructokinase, EC 2.7.1.11
   ATP + 6-O-phosphonato-beta-D-fructofuranose <=> ADP + H+ + 1,6-di-O-phosphonato-beta-D-fructofuranose  (cytosol)
   Genes: ern:BFV67_08675 or ebg:FAI37_07230

23. 1,6-Diphosphofructose aldolase, EC 4.1.2.13
   1,6-di-O-phosphonato-beta-D-fructofuranose <=> Glycerone-phosphate + Glyceraldehyde3-phosphate  (cytosol)
   Genes: dov:DSCO28_33870 or eas:Entas_3602 or enc:ECL_03410 or ebg:FAI37_04905

24. Triosephosphate Isomerase, EC 5.3.1.1
   Glyceraldehyde3-phosphate <=> Glycerone-phosphate  (cytosol)
   Genes: eclz:LI64_21375

25. 3-phosphoglyceraldehyde dehydrogenase, EC 1.2.1.12, 1.2.1.59
   Glyceraldehyde3-phosphate + NAD + Phosphate <=> 1,3-Bisphospho-D-glycerate + NADH + H+  (cytosol)
   Genes: enl:A3UG_08910 or echg:FY206_11980 or ebg:FAI37_16040

26. 3-PGK, EC 2.7.2.3
   ATP + 3-Phosphoglycerate <=> ADP + 1,3-Bisphospho-D-glycerate  (cytosol)
   Genes: dsd:GD606_04755 or esh:C1N69_18900

27. Ethanol:Cytochrome C Oxidoreductase, EC 1.1.2.8
   Pyrroloquinoline-quinone + Ethanol => Acetaldehyde + PQQH2  (cytosol)
   Genes: abac:LuPra_00240

28. 2-Phospho-D-glycerate 2,3-phosphomutase, EC 5.4.2.1, 5.4.2.11, 5.4.2.12
   3-Phosphoglycerate <=> 2-Phospho-D-glycerate  (cytosol)
   Genes: eae:EAE_14280 or bco:Bcell_0229 or enl:A3UG_03310 or echg:FY206_00705

29. 14-3-2-protein, EC 4.2.1.11
   2-Phospho-D-glycerate <=> H2O + Phosphoenolpyruvate  (cytosol)
   Genes: pfla:Pflav_081640 or ecly:LI62_19395

30. ATP:pyruvate 2-O-phosphotransferase, EC 2.7.1.40
   ADP + Phosphoenolpyruvate + H+ <=> ATP + Pyruvate  (cytosol)
   Genes: ecln:ECNIH4_09305 or eau:DI57_09540

31. Gtp:Oxaloacetate Carboxy-Lyase (Adding Gtp;Phosphoenolpyruvate-Forming), EC 4.1.1.32
   Oxaloacetate + GTP <=> CO2 + GDP + Phosphoenolpyruvate  (cytosol)
   Genes: tbz:BK011_03200 or tbm:BK010_04020

32. ATP:oxaloacetate carboxy-lyase (transphosphorylating), EC 4.1.1.49
   ATP + Oxaloacetate <=> ADP + CO2 + Phosphoenolpyruvate  (cytosol)
   Genes: ekb:BFV64_21940

33. Itp:Oxaloacetate Carboxy-Lyase (Adding Itp; Phosphoenolpyruvate-Forming), EC 4.1.1.32
   Oxaloacetate + ITP => IDP + CO2 + Phosphoenolpyruvate  (cytosol)
   Genes: tbz:BK011_03200 or tbm:BK010_04020

34. Phosphoglucomutase, EC 5.4.2.2, 5.4.2.5
   Glucose-1-phosphate <=> D-glucose-6-phosphate  (cytosol)
   Genes: salx:SALLE_v1c03860 or ebg:FAI37_00270

35. Alpha-D-Glucose-1-Phosphate Phosphohydrolase, EC 3.1.3.10
   H2O + Glucose-1-phosphate => Phosphate + ALPHA-D-GLUCOSE  (cytosol)
   Genes: ebg:FAI37_07065 or enx:NI40_007605

36. Aldose 1-epimerase, EC 5.1.3.3
   D-Glucose <=> beta-D-Glucose  (cytosol)
   Genes: ebg:FAI37_00010